Clusters of the STRING functional association network
Organism: Phoenix dactylifera

Four repeated domains in the Fasciclin I family of proteins, present in many other contexts., and Protein of unknown function (DUF1365): LOC103696564, LOC103697096, LOC103699557, LOC103706676, LOC103707208, LOC103707446, LOC103709660, LOC103712764, LOC103713515, LOC103717029, LOC103719526, LOC103723828, LOC103697420, LOC113462346, LOC113463704
Mixed, incl. Protein of unknown function (DUF1365), and Cellular response to red light: LOC103696564, LOC103697096, LOC103699557, LOC103712764, LOC103713515
Four repeated domains in the Fasciclin I family of proteins, present in many other contexts.: LOC103707208, LOC103719526, LOC103723828, LOC103697420, LOC113462346, LOC113463704
Mixed, incl. Protein K63-linked ubiquitination, and DCD is a plant specific domain in proteins involved in development and programmed cell death. The domain is shared by several proteins in the Arabidopsis and the rice genomes, which otherwise show a different protein architecture. Biological studies ...: LOC103697793, LOC103697876, LOC103699307, LOC103701349, LOC103701983, LOC103702667, LOC103704763, LOC103704797, LOC103704949, LOC103705595, LOC103708532, LOC103709142, LOC103709745, LOC103709861, LOC103710315, LOC103710674, LOC103711066, LOC103712316, LOC103713008, LOC103713455, LOC103716639, LOC103716886, LOC103718258, LOC103718489, LOC103718793, LOC103718749, LOC103719831, LOC103720451, LOC103722355, LOC103723871, LOC103714446, LOC103719872, LOC103720161, LOC103696661, LOC103698408, LOC103702057, LOC103711292, LOC113463045, LOC103712299, LOC103718705, LOC103721148
Mixed, incl. Protein K63-linked ubiquitination, and DCD is a plant specific domain in proteins involved in development and programmed cell death. The domain is shared by several proteins in the Arabidopsis and the rice genomes, which otherwise show a different protein architecture. Biological studies ...: LOC103699307, LOC103702667, LOC103704797, LOC103704949, LOC103705595, LOC103709142, LOC103709861, LOC103710674, LOC103711066, LOC103712316, LOC103716886, LOC103718489, LOC103718793, LOC103719831, LOC103722355, LOC103714446, LOC103720161, LOC103698408, LOC103702057, LOC103711292, LOC103712299, LOC103721148
Mixed, incl. DCD is a plant specific domain in proteins involved in development and programmed cell death. The domain is shared by several proteins in the Arabidopsis and the rice genomes, which otherwise show a different protein architecture. Biological studies ..., and dGTPase activity: LOC103702667, LOC103704797, LOC103705595, LOC103709142, LOC103711066, LOC103716886, LOC103718489, LOC103718793, LOC103722355, LOC103714446, LOC103720161, LOC103702057, LOC103711292, LOC103712299, LOC103721148
Cleft lip and palate transmembrane protein 1 (CLPTM1), and DCD is a plant specific domain in proteins involved in development and programmed cell death. The domain is shared by several proteins in the Arabidopsis and the rice genomes, which otherwise show a different protein architecture. Biological studies ...: LOC103704797, LOC103705595, LOC103709142, LOC103711066, LOC103718793
Mixed, incl. dGTPase activity, and glucose-6-phosphatase activity: LOC103702667, LOC103716886, LOC103718489, LOC103720161, LOC103702057, LOC103711292, LOC103721148
Protein K63-linked ubiquitination: LOC103699307, LOC103704949, LOC103712316, LOC103719831, LOC103698408
Mixed, incl. Bacterial-like globin, and Protein phosphatase inhibitor 2 (IPP-2): LOC103697793, LOC103697876, LOC103701349, LOC103701983, LOC103704763, LOC103708532, LOC103709745, LOC103710315, LOC103713455, LOC103716639, LOC103720451, LOC103719872, LOC103696661, LOC113463045, LOC103718705
Protein phosphatase inhibitor 2 (IPP-2), and Protein K63-linked ubiquitination: LOC103701349, LOC103716639, LOC103720451, LOC103719872, LOC103718705
Bacterial-like globin, and Protein K63-linked ubiquitination: LOC103697793, LOC103697876, LOC103704763, LOC103709745, LOC103710315
Mixed, incl. PPPDE putative peptidase domain, and Response to peptide hormone: LOC103696588, LOC103696757, LOC103697425, LOC103697880, LOC103698037, LOC103698659, LOC103698858, LOC103699445, LOC103699582, LOC103701422, LOC103701447, LOC103701625, LOC103701785, LOC103701895, LOC103702262, LOC103702490, LOC103704552, LOC103704701, LOC103704660, LOC103704792, LOC103705426, LOC103706569, LOC103707839, LOC103707907, LOC103708763, LOC103709154, LOC103709329, LOC103710591, LOC103710824, LOC103711001, LOC103711777, LOC103712238, LOC103712645, LOC103713875, LOC103714581, LOC103714681, LOC103717482, LOC103720191, LOC103720087, LOC103720435, LOC103721069, LOC103721068, LOC103722043, LOC103722928, LOC103722789, LOC103722598, LOC103711821, LOC103712182, LOC103710694, LOC103712218, LOC103717629
Mixed, incl. PPPDE putative peptidase domain, and Negative regulation of plant-type hypersensitive response: LOC103696588, LOC103696757, LOC103697880, LOC103698037, LOC103698659, LOC103698858, LOC103701625, LOC103701895, LOC103702490, LOC103704552, LOC103704660, LOC103707839, LOC103707907, LOC103708763, LOC103709154, LOC103710591, LOC103710824, LOC103711001, LOC103712238, LOC103712645, LOC103714581, LOC103714681, LOC103720191, LOC103720087, LOC103722043, LOC103722928, LOC103722598, LOC103712182, LOC103710694, LOC103712218
Mixed, incl. PPPDE putative peptidase domain, and Filament-like plant protein, long coiled-coil: LOC103696588, LOC103698858, LOC103701625, LOC103702490, LOC103704552, LOC103704660, LOC103707907, LOC103709154, LOC103712238, LOC103712645, LOC103720191, LOC103720087, LOC103722043, LOC103722928, LOC103722598, LOC103712182, LOC103710694, LOC103712218
Mixed, incl. Filament-like plant protein, long coiled-coil, and Oxysterol-binding protein: LOC103696588, LOC103712645, LOC103720191, LOC103722043, LOC103722928, LOC103722598
Mixed, incl. ISG15 antiviral mechanism, and Eukaryotic translation initiation factor 4F complex: LOC103695587, LOC103695679, LOC103695792, LOC103695795, LOC103696541, LOC103696540, LOC103697660, LOC103698054, LOC103698581, LOC103699159, LOC103699264, LOC103703115, LOC103703899, LOC103705780, LOC103706507, LOC103706498, LOC103706949, LOC103707362, LOC103707363, LOC103708259, LOC103709577, LOC103709767, LOC103710034, LOC103711507, LOC103712838, LOC103713107, LOC103713109, LOC103713502, LOC103714854, LOC103715545, LOC103715416, LOC103715524, LOC103716336, LOC103716354, LOC103717686, LOC103718400, LOC103718348, LOC103719180, LOC103722053, LOC103722303, LOC103722465, LOC103723520, LOC103723804, LOC103696727, LOC108510729, LOC103705523, LOC103707444, LOC103710444, LOC103715465, LOC108511760, LOC103698095, LOC103697683, LOC103699376, LOC103702037, LOC103710480, LOC103711495, LOC103720429
PPPDE putative peptidase domain, and GTP-dependent protein binding: LOC103698858, LOC103701625, LOC103704660, LOC103720087, LOC103710694, LOC103712218
Mixed, incl. Eukaryotic translation initiation factor 4F complex, and ISG15 antiviral mechanism: LOC103695679, LOC103695792, LOC103695795, LOC103696541, LOC103697660, LOC103698581, LOC103699159, LOC103699264, LOC103703115, LOC103703899, LOC103705780, LOC103706507, LOC103706498, LOC103707362, LOC103707363, LOC103708259, LOC103709577, LOC103709767, LOC103710034, LOC103711507, LOC103712838, LOC103713107, LOC103713109, LOC103713502, LOC103714854, LOC103715545, LOC103715416, LOC103715524, LOC103716336, LOC103716354, LOC103718400, LOC103718348, LOC103719180, LOC103722053, LOC103722303, LOC103722465, LOC103723520, LOC103696727, LOC108510729, LOC103705523, LOC103707444, LOC103710444, LOC108511760, LOC103698095, LOC103697683, LOC103699376, LOC103702037, LOC103710480, LOC103711495, LOC103720429
Mixed, incl. Nucleologenesis, and Sterile alpha motif.: LOC103698659, LOC103701895, LOC103707839, LOC103708763, LOC103710591, LOC103710824, LOC103711001, LOC103714681
Mixed, incl. Response to peptide hormone, and C1 domain: LOC103697425, LOC103699445, LOC103699582, LOC103701422, LOC103701447, LOC103701785, LOC103702262, LOC103704701, LOC103704792, LOC103705426, LOC103706569, LOC103709329, LOC103711777, LOC103713875, LOC103717482, LOC103720435, LOC103721069, LOC103721068, LOC103722789, LOC103711821, LOC103717629
Mixed, incl. C1 domain, and tRNA (adenine) methyltransferase activity: LOC103699445, LOC103701447, LOC103704792, LOC103705426, LOC103709329, LOC103717482, LOC103720435, LOC103721069, LOC103721068, LOC103722789
Mixed, incl. C1 domain, and Alpha/beta hydrolase fold: LOC103704792, LOC103709329, LOC103721069, LOC103721068, LOC103722789
Mixed, incl. tRNA (adenine) methyltransferase activity, and Thioredoxin-like: LOC103699445, LOC103701447, LOC103705426, LOC103717482, LOC103720435
Mixed, incl. Eukaryotic translation initiation factor 4F complex, and ISG15 antiviral mechanism: LOC103695679, LOC103695792, LOC103695795, LOC103696541, LOC103697660, LOC103698581, LOC103703115, LOC103703899, LOC103705780, LOC103706507, LOC103706498, LOC103707362, LOC103707363, LOC103709577, LOC103709767, LOC103710034, LOC103711507, LOC103712838, LOC103713107, LOC103713109, LOC103713502, LOC103714854, LOC103715545, LOC103715416, LOC103715524, LOC103716336, LOC103716354, LOC103718400, LOC103719180, LOC103722053, LOC103722303, LOC103723520, LOC103696727, LOC108510729, LOC103705523, LOC103707444, LOC103710444, LOC108511760, LOC103698095, LOC103697683, LOC103699376, LOC103702037, LOC103710480, LOC103711495, LOC103720429
Response to peptide hormone, and Surfactant metabolism: LOC103697425, LOC103699582, LOC103701422, LOC103701785, LOC103702262, LOC103704701, LOC103706569, LOC103711777, LOC103713875, LOC103711821
Response to peptide hormone, and Surfactant metabolism: LOC103697425, LOC103699582, LOC103704701, LOC103706569, LOC103711777
Mostly uncharacterized, incl. Heat acclimation, and Drought induced 19 protein (Di19), zinc-binding: LOC103695748, LOC103697030, LOC103698314, LOC103698815, LOC103700102, LOC103700658, LOC103701008, LOC103702388, LOC103703675, LOC103703693, LOC103704990, LOC103705187, LOC103705363, LOC103705601, LOC103705924, LOC103706513, LOC103706997, LOC103707719, LOC103709050, LOC103709601, LOC103710526, LOC103711242, LOC103711559, LOC103711067, LOC103711585, LOC103711597, LOC103711760, LOC103712615, LOC103713838, LOC103713829, LOC103713976, LOC103714510, LOC103716137, LOC103717261, LOC103718102, LOC103718657, LOC103718832, LOC103719189, LOC103720018, LOC103720813, LOC103721506, LOC103721844, LOC103721642, LOC103722480, LOC103722708, LOC103711071, LOC103713758, LOC103716190, LOC103716660, LOC103718658, LOC113462233, LOC103703688, LOC103707485, LOC103716036, LOC103719773
Mixed, incl. Cleavage site for pathogenic type III effector avirulence factor Avr, and Heat acclimation: LOC103695748, LOC103697030, LOC103698314, LOC103698815, LOC103700102, LOC103700658, LOC103701008, LOC103702388, LOC103703675, LOC103703693, LOC103704990, LOC103705363, LOC103706513, LOC103709050, LOC103710526, LOC103711559, LOC103711597, LOC103711760, LOC103713838, LOC103714510, LOC103716137, LOC103717261, LOC103718102, LOC103718832, LOC103719189, LOC103720813, LOC103721642, LOC103722480, LOC103722708, LOC103711071, LOC103713758, LOC103716190, LOC103716660, LOC103718658, LOC103703688, LOC103707485, LOC103716036, LOC103719773
Mixed, incl. Cleavage site for pathogenic type III effector avirulence factor Avr, and Conserved hypothetical ATP binding protein: LOC103695748, LOC103698314, LOC103700102, LOC103700658, LOC103701008, LOC103702388, LOC103705363, LOC103711559, LOC103711597, LOC103713838, LOC103716137, LOC103720813, LOC103721642, LOC103722480, LOC103722708, LOC103716190, LOC103718658, LOC103703688, LOC103707485, LOC103716036
Mixed, incl. Conserved hypothetical ATP binding protein, and Cleavage site for pathogenic type III effector avirulence factor Avr: LOC103695748, LOC103700658, LOC103701008, LOC103705363, LOC103713838, LOC103716137, LOC103720813, LOC103722480, LOC103716190, LOC103718658, LOC103703688, LOC103707485, LOC103716036
Mixed, incl. Conserved hypothetical ATP binding protein, and Phragmoplast: LOC103695748, LOC103701008, LOC103720813, LOC103716190, LOC103718658, LOC103707485
Mixed, incl. Eukaryotic translation initiation factor 4F complex, and C-terminal domain of Poly(A)-binding protein. Present also in Drosophila hyperplastics discs protein.: LOC103695679, LOC103695792, LOC103695795, LOC103696541, LOC103698581, LOC103703899, LOC103705780, LOC103706507, LOC103706498, LOC103707362, LOC103707363, LOC103709577, LOC103709767, LOC103710034, LOC103711507, LOC103712838, LOC103713107, LOC103713109, LOC103713502, LOC103715416, LOC103715524, LOC103716336, LOC103716354, LOC103718400, LOC103719180, LOC103722053, LOC103722303, LOC103723520, LOC103696727, LOC108510729, LOC103705523, LOC103707444, LOC103710444, LOC108511760, LOC103698095, LOC103699376, LOC103702037, LOC103710480, LOC103711495, LOC103720429
Cleavage site for pathogenic type III effector avirulence factor Avr: LOC103700658, LOC103713838, LOC103716137, LOC103722480, LOC103716036
Mixed, incl. S-glycoside biosynthetic process, and Dof domain, zinc finger: LOC103698314, LOC103700102, LOC103711597, LOC103721642, LOC103722708
Eukaryotic translation initiation factor 4F complex, and C-terminal domain of Poly(A)-binding protein. Present also in Drosophila hyperplastics discs protein.: LOC103695679, LOC103695792, LOC103696541, LOC103698581, LOC103703899, LOC103706507, LOC103706498, LOC103707362, LOC103707363, LOC103709577, LOC103709767, LOC103711507, LOC103713107, LOC103713109, LOC103713502, LOC103715416, LOC103715524, LOC103716336, LOC103716354, LOC103722053, LOC103722303, LOC103723520, LOC103696727, LOC103705523, LOC103707444, LOC103710444, LOC108511760, LOC103698095, LOC103699376, LOC103702037, LOC103710480, LOC103711495, LOC103720429
Mostly uncharacterized, incl. Enzyme-substrate adaptor activity, and VHS domain: LOC103698815, LOC103703675, LOC103703693, LOC103706513, LOC103710526, LOC103711760, LOC103714510, LOC103717261, LOC103718832, LOC103719189, LOC103711071, LOC103713758, LOC103716660, LOC103719773
Mixed, incl. Enzyme-substrate adaptor activity, and VHS domain: LOC103706513, LOC103718832, LOC103719189, LOC103713758, LOC103719773
Ion gated channel activity, and Glycoprotein: LOC103703675, LOC103703693, LOC103710526, LOC103714510, LOC103716660
Eukaryotic translation initiation factor 4F complex, and C-terminal domain of Poly(A)-binding protein. Present also in Drosophila hyperplastics discs protein.: LOC103695679, LOC103698581, LOC103703899, LOC103706507, LOC103706498, LOC103707362, LOC103707363, LOC103709577, LOC103709767, LOC103711507, LOC103713107, LOC103713109, LOC103715416, LOC103715524, LOC103716336, LOC103716354, LOC103722053, LOC103722303, LOC103705523, LOC103707444, LOC103710444, LOC108511760, LOC103698095, LOC103699376, LOC103702037, LOC103710480, LOC103711495
